Organism: Methyloligella halotolerans. Proteins placed by automatic annotation (unreviewed entries).

Sub-pathway: acetyl-CoA from acetate
Step 1 of 2: acetate kinase (EC 2.7.2.1). Genes: ackA (A7A08_02950, A0A1E2RV25)
  acetate + ATP = acetyl phosphate + ADP [RHEA:11352]

Pathway: acetyl-CoA biosynthesis (metabolic intermediate biosynthesis) in Methyloligella halotolerans.
